Organism: Magnolia biondii
Source: MapMan bin assignment (PLAZA 5.0)

Genes assigned to this bin (2):
- MBI08_g33251_MAGBIO
- MBI15_g05555_MAGBIO

MapMan bin: Photosynthesis > photorespiration > phosphoglycolate phosphatase
Identifier: 1.3.1
Parent bin: Photosynthesis > photorespiration
